# Photosynthesis > photophosphorylation > photosystem I > assembly and maintenance > YCF3 protein

Organism: Cyanidioschyzon merolae
Source: MapMan bin assignment (Mercator4 X4, Ensembl Plants 39)

Genes assigned to this bin (1):
- ycf3 (photosystem I assembly protein Ycf3)

Identifier: 1.1.4.3.4
Parent bin: Photosynthesis > photophosphorylation > photosystem I > assembly and maintenance
